Organism: Olea europaea
Source: MapMan bin assignment (PLAZA 5.0)

Racemase or epimerase (1):
Oeu058005.1

Cis-trans-isomerase (10):
Oeu008265.1, Oeu008478.1, Oeu021023.1, Oeu028298.1, Oeu038032.1, Oeu038444.3, Oeu045397.1, Oeu049917.2, Oeu058560.1, Oeu058561.1

Intramolecular oxidoreductase (5):
Oeu046126.3, Oeu048241.1, Oeu052240.1, Oeu054233.2, Oeu064375.3

Intramolecular transferase (6):
Oeu027024.1, Oeu033549.1, Oeu051396.1, Oeu030143.4, Oeu003104.3, Oeu050360.2

MapMan bin: Enzyme classification > EC_5 isomerases
Identifier: 50.5
Parent bin: Enzyme classification
Child terms with annotated genes: Enzyme classification > EC_5 isomerases > EC_5.1 racemase or epimerase (1); Enzyme classification > EC_5 isomerases > EC_5.2 cis-trans-isomerase (10); Enzyme classification > EC_5 isomerases > EC_5.3 intramolecular oxidoreductase (5); Enzyme classification > EC_5 isomerases > EC_5.4 intramolecular transferase (6)
